Traes_7DL_A9EF00572 targets
Triticum aestivum, PlantRegMap

Genes with the motif in their promoter (739):
EPlTAEG00000000062, EPlTAEG00000000390, EPlTAEG00000000802, EPlTAEG00000001522, EPlTAEG00000001750, EPlTAEG00000001779, EPlTAEG00000002205, EPlTAEG00000002253, EPlTAEG00000002255, EPlTAEG00000002566, EPlTAEG00000002631, EPlTAEG00000002763, EPlTAEG00000003211, EPlTAEG00000003314, EPlTAEG00000003485, EPlTAEG00000003611, EPlTAEG00000003630, EPlTAEG00000003641, EPlTAEG00000004039, EPlTAEG00000004616, EPlTAEG00000004840, EPlTAEG00000004896, EPlTAEG00000004930, EPlTAEG00000005348, EPlTAEG00000005478,
EPlTAEG00000005503, EPlTAEG00000006069, EPlTAEG00000006143, EPlTAEG00000006507, EPlTAEG00000006621, EPlTAEG00000006714, EPlTAEG00000006849, EPlTAEG00000007511, EPlTAEG00000007625, EPlTAEG00000007927, EPlTAEG00000007963, EPlTAEG00000007976, EPlTAEG00000007978, EPlTAEG00000007980, EPlTAEG00000008133, EPlTAEG00000008242, EPlTAEG00000008606, EPlTAEG00000008956, EPlTAEG00000009113, EPlTAEG00000009389, EPlTAEG00000009500, EPlTAEG00000009515, EPlTAEG00000009679, EPlTAEG00000009715, EPlTAEG00000009735,
EPlTAEG00000010021, EPlTAEG00000010067, EPlTAEG00000010156, EPlTAEG00000010168, EPlTAEG00000010183, TRAES3BF012000030CFD_g, TRAES3BF015700010CFD_g, TRAES3BF015700020CFD_g, TRAES3BF015700030CFD_g, TRAES3BF015700070CFD_g, TRAES3BF019300250CFD_g, TRAES3BF032900010CFD_g, TRAES3BF036000200CFD_g, TRAES3BF036800160CFD_g, TRAES3BF037300010CFD_TG, TRAES3BF039300170CFD_g, TRAES3BF043700240CFD_g, TRAES3BF053000020CFD_g, TRAES3BF054400180CFD_g, TRAES3BF056700010CFD_g, TRAES3BF068500130CFD_g, TRAES3BF069600330CFD_g, TRAES3BF069600340CFD_g, TRAES3BF073600110CFD_g, TRAES3BF079300010CFD_g,
TRAES3BF080000030CFD_TG, TRAES3BF082400090CFD_g, TRAES3BF090100120CFD_g, TRAES3BF091200050CFD_g, TRAES3BF091400040CFD_g, TRAES3BF094000020CFD_g, TRAES3BF094000070CFD_g, TRAES3BF097300060CFD_g, TRAES3BF097400060CFD_g, TRAES3BF099600120CFD_g, TRAES3BF103700010CFD_g, TRAES3BF104400140CFD_g, TRAES3BF104500010CFD_g, TRAES3BF108300020CFD_g, TRAES3BF113300020CFD_TG, TRAES3BF113300110CFD_TG, TRAES3BF114500010CFD_g, TRAES3BF117900040CFD_g, TRAES3BF127900020CFD_g, TRAES3BF156400070CFD_g, TRAES3BF157000020CFD_g, TRAES3BF175100070CFD_g, TRAES3BF180700010CFD_g, TRAES3BF186900030CFD_g, TRAES3BF268900040CFD_g,
Traes_1AL_1DC9BD199, Traes_1AL_285CB61AE, Traes_1AL_39F1A7755, Traes_1AL_4DD378632, Traes_1AL_4F2D556AA, Traes_1AL_5CFAE0314, Traes_1AL_5EBB54C01, Traes_1AL_97EC41CF5, Traes_1AL_97EC41CF51, Traes_1AL_A36D5020D, Traes_1AL_B069692AB, Traes_1AL_D4D0050BD, Traes_1AL_E9BA105D1, Traes_1AL_EF612EAAC, Traes_1AL_F18EC96DF, Traes_1AL_F3F7B8B52, Traes_1AL_F76FBB3E0, Traes_1AS_1AFD2BE50, Traes_1AS_27EC5A4BE, Traes_1AS_521412D61, Traes_1AS_5BE74BBF2, Traes_1AS_5D942BC8F, Traes_1AS_6CACE309E, Traes_1AS_738842CC8, Traes_1AS_84A614874,
Traes_1AS_972AA6CB4, Traes_1AS_9F0719E22, Traes_1BL_13FEBF72A, Traes_1BL_1CF3036E4, Traes_1BL_2657FBE05, Traes_1BL_401BAF780, Traes_1BL_480520BEF, Traes_1BL_48E0C9B7C, Traes_1BL_4F99047F1, Traes_1BL_546CBC71F, Traes_1BL_597B7C42F, Traes_1BL_8B855ABE5, Traes_1BL_8D2A7532F, Traes_1BL_944B5E295, Traes_1BL_9BFD3E47A, Traes_1BL_AE96138DA, Traes_1BL_C2B14A289, Traes_1BL_C706AFBC5, Traes_1BL_C9FE95FB8, Traes_1BL_DB8B42F00, Traes_1BL_E1D67F877, Traes_1BL_ED1528C82, Traes_1BL_F01A87F44, Traes_1BL_F6FB45098, Traes_1BL_F96233782,
Traes_1BL_FCC2E45F5, Traes_1BS_20BD939821, Traes_1BS_243851B3C, Traes_1BS_2E1FAB96A, Traes_1BS_3AE874B0B, Traes_1BS_4073CE3DB, Traes_1BS_47D29F0A5, Traes_1BS_5B921E8FC, Traes_1BS_7D701B00A, Traes_1BS_82B47CBF7, Traes_1BS_A946C6630, Traes_1BS_AF17003EB, Traes_1BS_D5F7B2585, Traes_1BS_DC3B517EE, Traes_1BS_E44DD45DE, Traes_1BS_F8324C365, Traes_1BS_FAD3F8158, Traes_1DL_0342B44CD, Traes_1DL_064E2A16E, Traes_1DL_0EF09AA37, Traes_1DL_2B45CE8F8, Traes_1DL_46F79B64C, Traes_1DL_547D8DAC2, Traes_1DL_59EF59749, Traes_1DL_5F2B1C36A,
Traes_1DL_62C123C10, Traes_1DL_B4C5BD9DB, Traes_1DL_C7B8060BB, Traes_1DL_C8548FFF6, Traes_1DL_CDEA09786, Traes_1DL_E8307A954, Traes_1DL_E95F85C8D, Traes_1DL_FFD05A03A, Traes_1DS_0356D3EA3, Traes_1DS_31913486E, Traes_1DS_351B92030, Traes_1DS_4D05A6D4B, Traes_1DS_55E91A134, Traes_1DS_6308AF9AE, Traes_1DS_666D2B6FF, Traes_1DS_BF0D057C2, Traes_2AL_05D34681A, Traes_2AL_15A7BB684, Traes_2AL_3FB37A3E7, Traes_2AL_434E9F101, Traes_2AL_4EBF9389E, Traes_2AL_5233F6588, Traes_2AL_68310BE33, Traes_2AL_79FAAA6E1, Traes_2AL_99E38D2A7,
Traes_2AL_9D716D8A9, Traes_2AL_B0A911DD6, Traes_2AL_BD1BD7A55, Traes_2AL_C3E7F1648, Traes_2AL_EED22DA86, Traes_2AL_F068EE799, Traes_2AL_F455CE643, Traes_2AL_F5AB42B4E, Traes_2AS_06C8A967F, Traes_2AS_09E707C65, Traes_2AS_0CDD57B69, Traes_2AS_20DD727DC, Traes_2AS_252579F61, Traes_2AS_3494A0C6E, Traes_2AS_5233F6588, Traes_2AS_567D55FC11, Traes_2AS_5F7EC1988, Traes_2AS_649FE91DA, Traes_2AS_7C5C24304, Traes_2AS_7CA3C0E73, Traes_2AS_AF1A01AF5, Traes_2AS_BFF54241F, Traes_2AS_D10A0DB4A, Traes_2AS_DB343687E, Traes_2AS_F7094CC33,
Traes_2AS_F8779F643, Traes_2BL_0C41F5FAB, Traes_2BL_1177C4EFF, Traes_2BL_1395C82D5, Traes_2BL_1CB58DAF4, Traes_2BL_25B8EFDAB, Traes_2BL_25BC0239B, Traes_2BL_343D6F661, Traes_2BL_467B3FC0C, Traes_2BL_4BCE5E2FD, Traes_2BL_4E383EF28, Traes_2BL_53577001A, Traes_2BL_679C2C024, Traes_2BL_69B1D7790, Traes_2BL_766B1EE98, Traes_2BL_76D62F333, Traes_2BL_7808F1FFE, Traes_2BL_9212477E8, Traes_2BL_92D419C9F, Traes_2BL_9494BF2F7, Traes_2BL_982E660DA, Traes_2BL_AA93EA511, Traes_2BL_AE82A9F1C, Traes_2BL_BB8C03CA1, Traes_2BL_BCC83EDDC,
Traes_2BL_BFCED1004, Traes_2BL_C1B50C61E, Traes_2BL_E797C2F07, Traes_2BL_EFADB3484, Traes_2BL_F9C2B26ED, Traes_2BL_FE218C93D, Traes_2BS_10B4AC7D5, Traes_2BS_1702DBE8E, Traes_2BS_271E1CF6E, Traes_2BS_383AA98EF, Traes_2BS_3DF2B95D0, Traes_2BS_42FC8D527, Traes_2BS_45831B622, Traes_2BS_712FD3B26, Traes_2BS_748791A12, Traes_2BS_74DFF2FD5, Traes_2BS_75263943D, Traes_2BS_80806CA5F, Traes_2BS_8A38F813C, Traes_2BS_977BBDF0E, Traes_2BS_B9F3A0286, Traes_2BS_CA5B9E87E, Traes_2BS_D820A664E, Traes_2BS_E67494A11, Traes_2BS_E8781CB70,
Traes_2BS_E89B83A0B, Traes_2BS_F9AB13B26, Traes_2DL_086BFEA76, Traes_2DL_0ECD7F182, Traes_2DL_28DC4D976, Traes_2DL_29F5567E6, Traes_2DL_2E54BB5EF, Traes_2DL_4BFEFD1AB, Traes_2DL_4F270FCB3, Traes_2DL_69BD23C6B, Traes_2DL_9CE71F80F, Traes_2DL_A168393D5, Traes_2DL_B7D02BDDA, Traes_2DL_C73AAD171, Traes_2DS_0FF13778E, Traes_2DS_1177C4EFF, Traes_2DS_1276D7B92, Traes_2DS_14081532D, Traes_2DS_3D2C53D93, Traes_2DS_3FA4C04A1, Traes_2DS_4DE8A013B, Traes_2DS_8213F86B4, Traes_2DS_8917CF955, Traes_2DS_95A2D337C, Traes_2DS_9B301D4F8,
Traes_2DS_9C87F609A, Traes_2DS_A06773E29, Traes_2DS_A380503DA, Traes_2DS_A60A346D9, Traes_2DS_C262169F9, Traes_2DS_D85D62AD6, Traes_2DS_E108953FD, Traes_2DS_FC958AA5B, Traes_3AL_1D19F288D, Traes_3AL_4769A72F1, Traes_3AL_66A5CCFDB, Traes_3AL_8D9AB62D8, Traes_3AL_E77A5F03A, Traes_3AL_F42DE0A6B, Traes_3AL_F777559B7, Traes_3AS_09B4BABF2, Traes_3AS_0CE05078D, Traes_3AS_2041E9D3E, Traes_3AS_2874C2264, Traes_3AS_2F7B3D3C1, Traes_3AS_4D9AAEC72, Traes_3AS_5971130B5, Traes_3AS_7FD83DD17, Traes_3AS_B162D30DE, Traes_3AS_E05AA49CB,
Traes_3AS_E9C085C84, Traes_3AS_FB3BF68C5, Traes_3B_0B69F6E8A, Traes_3B_29C2301AA, Traes_3B_420994D45, Traes_3B_74BE823B11, Traes_3B_8F3D31460, Traes_3B_8F8AE6B8E, Traes_3B_A13C1B585, Traes_3B_C20BB7F66, Traes_3DL_0253F1D11, Traes_3DL_0999C8DF4, Traes_3DL_1071AAF17, Traes_3DL_2E7AEF61D, Traes_3DL_3291BCDFB, Traes_3DL_610EACA9C, Traes_3DL_71FAE056C, Traes_3DL_84CDD48B8, Traes_3DL_94F841628, Traes_3DL_962CD36B1, Traes_3DL_9BEB04F72, Traes_3DL_A740358F6, Traes_3DL_B9B059069, Traes_3DL_C500827A0, Traes_3DL_C89A9BB09,
Traes_3DL_D00564E55, Traes_3DL_D1717BD05, Traes_3DL_DBA04EB78, Traes_3DL_DD43C9226, Traes_3DS_0EA003D25, Traes_3DS_417DC6F08, Traes_3DS_44695941E, Traes_3DS_521DEDF44, Traes_3DS_6EA365B00, Traes_3DS_896E69633, Traes_3DS_8B5475ACE, Traes_3DS_9B89BAD5A, Traes_3DS_B087BA218, Traes_3DS_D115D6CB2, Traes_3DS_D1B940BAE, Traes_4AL_1071ED4DF, Traes_4AL_2C0E25846, Traes_4AL_497775E8F, Traes_4AL_4CF47B591, Traes_4AL_4D0EE1369, Traes_4AL_4E6C408DC, Traes_4AL_759A74D71, Traes_4AL_7D7B8544E, Traes_4AL_7D9BCA397, Traes_4AL_861E8DBD8,
Traes_4AL_CAE86948E, Traes_4AL_CF25CB5F3, Traes_4AL_D10C2BC2D1, Traes_4AL_D2AF44C78, Traes_4AL_D9F082CFF, Traes_4AL_E72E43FED, Traes_4AL_E78C22264, Traes_4AL_FC5D66106, Traes_4AS_2BF0FAB75, Traes_4AS_3A0BFEDF9, Traes_4AS_5828A4E4D, Traes_4AS_623928DB3, Traes_4AS_6C6B346BA, Traes_4AS_757DD8D72, Traes_4AS_9C1CB8D5A, Traes_4AS_D84255A6B, Traes_4AS_DEC7FFB32, Traes_4BL_09E3B1683, Traes_4BL_1BBF712A1, Traes_4BL_536016EDD, Traes_4BL_5910480FE, Traes_4BL_5B2505EEF, Traes_4BL_65935A7BB, Traes_4BL_6C637FA75, Traes_4BL_6EDFA2CEE,
Traes_4BL_78CC02DD7, Traes_4BL_8D52C046B, Traes_4BL_9373B8CC8, Traes_4BL_B4FD698F7, Traes_4BL_CD4828EAF, Traes_4BL_ECB2A1411, Traes_4BL_F7AFF4D6C, Traes_4BS_180FFCDDF, Traes_4BS_1B7C87414, Traes_4BS_22D23DFCB, Traes_4BS_374B26BFE, Traes_4BS_3F9E5A44F, Traes_4BS_418FCBBD3, Traes_4BS_45ADDA86C, Traes_4BS_4957240F4, Traes_4BS_4DA228A0D, Traes_4BS_4FB4784F0, Traes_4BS_5F9A1C103, Traes_4BS_6F67C3888, Traes_4BS_C25BFF29A, Traes_4BS_C374C01C2, Traes_4BS_C82DE1601, Traes_4BS_C8AA64113, Traes_4BS_DBD0417B2, Traes_4BS_E178DC73C,
Traes_4BS_E4C21B153, Traes_4BS_F094E8394, Traes_4BS_F4C11E1C6, Traes_4DL_0A4481BE1, Traes_4DL_11FFF4AF4, Traes_4DL_18057094B, Traes_4DL_3995383DE, Traes_4DL_507255E33, Traes_4DL_6EBF0647F, Traes_4DL_7445EA454, Traes_4DL_B4FCBCF78, Traes_4DL_D3BCE22E7, Traes_4DL_DC562E85F, Traes_4DL_ED8E18077, Traes_4DS_2A0AF2D33, Traes_4DS_786E68ED4, Traes_4DS_7B0E8D459, Traes_4DS_907EA1D141, Traes_4DS_A16C2DB5A, Traes_4DS_C22A101FE, Traes_4DS_DF9AF9650, Traes_4DS_E1180A6E5, Traes_5AL_0E77E9A91, Traes_5AL_255402DC4, Traes_5AL_5DE04EAC6,
Traes_5AL_64C39D875, Traes_5AL_7797D07F0, Traes_5AL_7837BC391, Traes_5AL_7DEA4BC8C, Traes_5AL_97F1783B5, Traes_5AL_A443E1D0F, Traes_5AL_BB337DCA4, Traes_5AL_CA99F1535, Traes_5AL_D7A7FF9CA, Traes_5AL_D92EBA7A0, Traes_5AL_FADCCFF23, Traes_5AS_023015CE9, Traes_5AS_385093B54, Traes_5AS_540B9E84B, Traes_5AS_5AAF7135E, Traes_5AS_D0B1C2E88, Traes_5BL_014EC616D, Traes_5BL_019DF83AE, Traes_5BL_0992ADD0A, Traes_5BL_0B936E2E6, Traes_5BL_111DCC183, Traes_5BL_1A516CAB5, Traes_5BL_1B77788A3, Traes_5BL_2247AB348, Traes_5BL_2B820864F,
Traes_5BL_35CF36A59, Traes_5BL_3B2B6C933, Traes_5BL_41690B8AA1, Traes_5BL_462E6AA25, Traes_5BL_4FF2C7B94, Traes_5BL_4FF2C7B941, Traes_5BL_5117B3E2A, Traes_5BL_543FFDDA1, Traes_5BL_5748004A6, Traes_5BL_5E7DA45B9, Traes_5BL_621EC49171, Traes_5BL_69B7E10DB, Traes_5BL_7E88C4FFF, Traes_5BL_94F42F9A7, Traes_5BL_9868BB79F, Traes_5BL_99C5425D8, Traes_5BL_AAE5B3832, Traes_5BL_C418AC43A, Traes_5BL_CF1E37720, Traes_5BL_D448CB984, Traes_5BL_D5F2A5070, Traes_5BL_E294922A9, Traes_5BL_E42733524, Traes_5BL_E6AA5D97A, Traes_5BL_F498DF9CB,
Traes_5BL_F498DF9CB1, Traes_5BS_02AC41CB1, Traes_5BS_2662C1633, Traes_5BS_3953E8674, Traes_5BS_5F964C9F1, Traes_5BS_69B7E10DB, Traes_5BS_80C145A13, Traes_5BS_9E8C8FAB0, Traes_5BS_A399E8CB4, Traes_5BS_A65C636E2, Traes_5BS_A97F85B24, Traes_5BS_BCC406654, Traes_5BS_D58B83EFC, Traes_5BS_E477F3E17, Traes_5BS_F8604D316, Traes_5DL_0CD05DCCD, Traes_5DL_0F6643552, Traes_5DL_101EA7D86, Traes_5DL_11A35E16D, Traes_5DL_11FB72FD9, Traes_5DL_184D505A7, Traes_5DL_486030A9C, Traes_5DL_52B952D4F, Traes_5DL_5FAD4ED77, Traes_5DL_5FF44085D,
Traes_5DL_63DF8D609, Traes_5DL_682FB9F5A, Traes_5DL_7953B077C, Traes_5DL_7FB62833B, Traes_5DL_83426C5FA, Traes_5DL_858C105CD, Traes_5DL_A11093627, Traes_5DL_A3CE62DE1, Traes_5DL_A986ED9BC, Traes_5DL_AB1CB70B9, Traes_5DL_B903139AB, Traes_5DL_BD4307B6F, Traes_5DL_C334D859A, Traes_5DL_C46613B9F, Traes_5DL_CC41A74F9, Traes_5DL_D6C622F06, Traes_5DL_ED19AA81E, Traes_5DL_F6C0F4E7B, Traes_5DL_FAF23C705, Traes_5DS_107805DE3, Traes_5DS_5DEA5C9E3, Traes_5DS_620A46565, Traes_5DS_B6B90C7CA, Traes_6AL_100DEEE3C, Traes_6AL_2D9CCDCF7,
Traes_6AL_3A9CFCA56, Traes_6AL_405C35C05, Traes_6AL_505829E1C, Traes_6AL_60E7A9254, Traes_6AL_6CD6A9215, Traes_6AL_6EA52C7E6, Traes_6AL_76FD43B75, Traes_6AL_80BEFCDCE, Traes_6AL_873D3160C, Traes_6AL_8AE9C3937, Traes_6AL_934E7B624, Traes_6AL_989DD9AA1, Traes_6AL_A31E20493, Traes_6AL_E606EAC5E, Traes_6AL_E970EFE60, Traes_6AL_F88D04A4D, Traes_6AS_00A6CF44E, Traes_6AS_03826B239, Traes_6AS_03DE950D5, Traes_6AS_2F7D2E4C3, Traes_6AS_3083D6F3A, Traes_6AS_3CC6C63F9, Traes_6AS_4FB64483A, Traes_6AS_A0E1270A1, Traes_6AS_A0F3D0F24,
Traes_6AS_A137671B1, Traes_6AS_A8FB7313F, Traes_6AS_EC846ADBF, Traes_6AS_FC174C384, Traes_6BL_28EDD7B10, Traes_6BL_49E781B7A, Traes_6BL_4B962DA1E, Traes_6BL_75B0276B5, Traes_6BL_7E2D1D34C, Traes_6BL_9E32698BB, Traes_6BL_D3C5D9675, Traes_6BL_D9956BC36, Traes_6BL_EF5161860, Traes_6BL_F4AF4CD45, Traes_6BL_F9C5225EC, Traes_6BL_FF251902D, Traes_6BS_43F7C3664, Traes_6BS_4A08F8CB0, Traes_6BS_4AC08E18A, Traes_6BS_6C52EF030, Traes_6BS_6D5E36472, Traes_6BS_85F8D79AD, Traes_6BS_A59404213, Traes_6BS_A7DE5BFD1, Traes_6BS_B70691D58,
Traes_6BS_BBD5CBCE8, Traes_6BS_BDD764DA6, Traes_6BS_C198E6AE4, Traes_6BS_C921AEBA2, Traes_6BS_E1B76DB14, Traes_6BS_F44D1A710, Traes_6BS_F7467724F, Traes_6DL_0556AF211, Traes_6DL_0DA34D3EF, Traes_6DL_1FC63BA14, Traes_6DL_2CA635009, Traes_6DL_31EE00985, Traes_6DL_31EE009851, Traes_6DL_4182E3FE4, Traes_6DL_418816B99, Traes_6DL_5F4133EF4, Traes_6DL_6B5376399, Traes_6DL_74673564D, Traes_6DL_77EB5C797, Traes_6DL_8D95F127B, Traes_6DL_96579F665, Traes_6DL_9F5EE2FEE, Traes_6DL_B8E1DF3CF, Traes_6DL_BF3D9B18F, Traes_6DL_C620B10AA,
Traes_6DL_CFAB39501, Traes_6DL_D04DA5DFB, Traes_6DL_D2A372453, Traes_6DL_D6D7A8220, Traes_6DL_DAD02B76C, Traes_6DL_E84B04F49, Traes_6DL_EE1AF91D1, Traes_6DS_04FCFB069, Traes_6DS_0C4AFE088, Traes_6DS_124B0C794, Traes_6DS_207D94B97, Traes_6DS_2E767B57A, Traes_6DS_3322C12A0, Traes_6DS_48337A953, Traes_6DS_842054E13, Traes_6DS_948258DD9, Traes_6DS_98585F07B, Traes_6DS_9C50DA0DE, Traes_6DS_9DF272FBB, Traes_6DS_BA6DAAB14, Traes_6DS_CD2A1839B, Traes_7AL_263CC06E9, Traes_7AL_37A04DC59, Traes_7AL_45488507B, Traes_7AL_4DAAB4C8D,
Traes_7AL_5913F6DCB, Traes_7AL_60C568106, Traes_7AL_6CA836D9E, Traes_7AL_71E2543AD, Traes_7AL_78692505E, Traes_7AL_7D3147707, Traes_7AL_8C16101E8, Traes_7AL_9677F7019, Traes_7AL_9C5630A4A, Traes_7AL_9DE1880B7, Traes_7AL_B4A64C6EB, Traes_7AL_FA983723C, Traes_7AS_034BAA529, Traes_7AS_16D80A9C5, Traes_7AS_1D9C41F74, Traes_7AS_23D2CB8A0, Traes_7AS_3A67E4EC4, Traes_7AS_3AB25BFAB, Traes_7AS_426822443, Traes_7AS_516D78F25, Traes_7AS_5E7A92F55, Traes_7AS_629EDD6EA, Traes_7AS_6FB647538, Traes_7AS_70CBDDEA3, Traes_7AS_715C6A2D6,
Traes_7AS_81B583825, Traes_7AS_847074431, Traes_7AS_86D1B6516, Traes_7AS_98E84ECBE, Traes_7AS_AA4337637, Traes_7AS_AEBBB2DDE, Traes_7AS_D3DD2F966, Traes_7BL_028A43C2F, Traes_7BL_045FB21EF, Traes_7BL_50B7AAED2, Traes_7BL_79DA76E6C, Traes_7BL_8B01EC236, Traes_7BL_921223501, Traes_7BL_AC4C08362, Traes_7BL_CEB41DF2D, Traes_7BL_D2BF5D4B2, Traes_7BL_F636579CE, Traes_7BL_F6C51E5A9, Traes_7BS_05D16A6FC, Traes_7BS_07405BFF0, Traes_7BS_12B1BC5D2, Traes_7BS_3FD792335, Traes_7BS_4903EFFE0, Traes_7BS_4B0B3BB54, Traes_7BS_593B01A68,
Traes_7BS_6A3290A89, Traes_7BS_7E9748831, Traes_7BS_819AA1BA6, Traes_7BS_848CF1AC0, Traes_7BS_95A9DBA2D, Traes_7BS_986E03894, Traes_7BS_A7BFD0993, Traes_7BS_B1A43BB17, Traes_7BS_BC0866ABB, Traes_7BS_BDFAE00E7, Traes_7BS_E557BF901, Traes_7BS_EB885CA17, Traes_7DL_180994221, Traes_7DL_1C33E7915, Traes_7DL_295E0878C, Traes_7DL_3D1B0E3A5, Traes_7DL_504FBF3D8, Traes_7DL_53DB0C6B3, Traes_7DL_5DF358135, Traes_7DL_77A6A7FBF, Traes_7DL_789B3E59C, Traes_7DL_7AF52054F, Traes_7DL_A61AF7500, Traes_7DL_B71A36491, Traes_7DL_C04B75706,
Traes_7DL_C1A4DA03D, Traes_7DL_C203383D2, Traes_7DS_52F1E4F62, Traes_7DS_56E7C44DB, Traes_7DS_5C754C7AE, Traes_7DS_6334E98E0, Traes_7DS_6EE770AF0, Traes_7DS_7154F99D2, Traes_7DS_784E5AA2B, Traes_7DS_854E2AD57, Traes_7DS_88A1B6762, Traes_7DS_91919D1CC, Traes_7DS_E76D0515D, Traes_7DS_FC69161DE
